Organism: Eutrema salsugineum
Source: PlantRegMap
Method: promoter motif matches that lie in conserved elements or pass the FunTFBS conservation filter

Targets with a functional binding site (FunTFBS) (5):
Thhalv10013602m.g, Thhalv10025125m.g, Thhalv10020891m.g, Thhalv10020675m.g, Thhalv10003888m.g

Targets with a motif in a conserved element (68):
Thhalv10003097m.g, Thhalv10003266m.g, Thhalv10003638m.g, Thhalv10003727m.g, Thhalv10004888m.g, Thhalv10005351m.g, Thhalv10005368m.g, Thhalv10005990m.g, Thhalv10006092m.g, Thhalv10006273m.g, Thhalv10007072m.g, Thhalv10007073m.g, Thhalv10007802m.g, Thhalv10007927m.g, Thhalv10008419m.g, Thhalv10008468m.g, Thhalv10008491m.g, Thhalv10008670m.g, Thhalv10008934m.g, Thhalv10009032m.g, Thhalv10010190m.g, Thhalv10010231m.g, Thhalv10010617m.g, Thhalv10010710m.g, Thhalv10011164m.g,
Thhalv10011492m.g, Thhalv10011755m.g, Thhalv10012631m.g, Thhalv10012759m.g, Thhalv10012908m.g, Thhalv10015207m.g, Thhalv10015727m.g, Thhalv10016101m.g, Thhalv10016137m.g, Thhalv10016180m.g, Thhalv10016354m.g, Thhalv10016685m.g, Thhalv10016812m.g, Thhalv10017450m.g, Thhalv10017456m.g, Thhalv10018207m.g, Thhalv10019298m.g, Thhalv10019754m.g, Thhalv10019851m.g, Thhalv10020102m.g, Thhalv10020627m.g, Thhalv10020688m.g, Thhalv10020863m.g, Thhalv10021911m.g, Thhalv10022200m.g,
Thhalv10022233m.g, Thhalv10022397m.g, Thhalv10022558m.g, Thhalv10022786m.g, Thhalv10023047m.g, Thhalv10023049m.g, Thhalv10023459m.g, Thhalv10024377m.g, Thhalv10024699m.g, Thhalv10024882m.g, Thhalv10025134m.g, Thhalv10025606m.g, Thhalv10026328m.g, Thhalv10026943m.g, Thhalv10028006m.g, Thhalv10028336m.g, Thhalv10028608m.g, Thhalv10028642m.g

Regulon: Thhalv10018327m.g targets
